A KEGG organism pathway
Organism: Methyloversatilis sp. RAC08 (Prokaryotes > Bacteria > Betaproteobacteria > Methyloversatilis)
Genes are placed on KEGG's reference pathway by orthology. The organism may not use every step.

[Reactions]
1D-myo-Inositol 3-phosphate => myo-Inositol. 1D-myo-Inositol 3-phosphate + H2O <=> myo-Inositol + Orthophosphate (R01187, EC 3.1.3.25). Catalysed by myo-inositol-1(or 4)-monophosphatase: BSY238_1257, BSY238_282.
Inositol 1-phosphate => myo-Inositol. Inositol 1-phosphate + H2O <=> myo-Inositol + Orthophosphate (R01185, EC 3.1.3.25). Catalysed by myo-inositol-1(or 4)-monophosphatase: BSY238_1257, BSY238_282.
3-Oxopropanoate => Acetyl-CoA. 3-Oxopropanoate + CoA + NAD+ <=> Acetyl-CoA + CO2 + NADH + H+ (R00705, EC 1.2.1.18, 1.2.1.27). Catalysed by malonate-semialdehyde dehydrogenase (acetylating) / methylmalonate-semialdehyde dehydrogenase: mmsA (BSY238_1011).
3-Oxopropanoate => Acetyl-CoA. 3-Oxopropanoate + CoA + NADP+ <=> Acetyl-CoA + CO2 + NADPH + H+ (R00706, EC 1.2.1.18). Catalysed by malonate-semialdehyde dehydrogenase (acetylating) / methylmalonate-semialdehyde dehydrogenase: mmsA.
Glycerone phosphate => D-Glyceraldehyde 3-phosphate. D-Glyceraldehyde 3-phosphate <=> Glycerone phosphate (R01015, EC 5.3.1.1). Catalysed by triosephosphate isomerase (TIM): tpiA (BSY238_3192).
myo-Inositol 4-phosphate => myo-Inositol. myo-Inositol 4-phosphate + H2O <=> myo-Inositol + Orthophosphate (R01186, EC 3.1.3.25). Catalysed by myo-inositol-1(or 4)-monophosphatase: BSY238_1257, BSY238_282.

Name of this pathway: Inositol phosphate metabolism - Methyloversatilis sp. RAC08
KEGG pathway metr00562
Class: Metabolism > Carbohydrate metabolism
